One subsystem of EMBL GEMs Wolinella succinogenes DSM 1740 DSMZ 1740, a genome-scale metabolic model of Wolinella succinogenes DSM 1740 DSMZ 1740: 3 reactions and 8 genes.
The model file names no subsystems; reactions are grouped by the subsystem or pathway that their identifiers have in BiGG, VMH, KEGG or MetaCyc, so a group may be only a fragment of its pathway.

1. FRD5, EC 1.3.99.1
   Fumarate + Menaquinol 6 => Succinate + Menaquinone 6  (cytosol)
   Genes: WP_011138738.1 and WP_011138739.1 and WP_011138740.1

2. 2-oxoglutarate synthase (rev), EC 1.2.7.3
   2-Oxoglutarate + CoA + H+ + Oxidized ferredoxin => CO2 + Succinyl-CoA + Reduced ferredoxin  (cytosol)
   Genes: WP_011138958.1 and WP_011138959.1 and WP_011138960.1 and WP_011138961.1

3. Pyruvate carboxylase, EC 6.4.1.1
   ATP + Bicarbonate + Pyruvate => ADP + H+ + Oxaloacetate + Phosphate  (cytosol)
   Genes: WP_011139153.1

Genes: WP_011138738.1, WP_011138739.1, WP_011138740.1, WP_011138958.1, WP_011138959.1, WP_011138960.1, WP_011138961.1, WP_011139153.1

Subsystem: TCA cycle